Glycolysis / Gluconeogenesis - Ovis canadensis (bighorn sheep)
KEGG pathway ocan00010
Organism: Ovis canadensis (bighorn sheep) (Eukaryotes > Animals > Mammals > Artiodactyla)
Genes are placed on KEGG's reference pathway by orthology. The organism may not use every step.
Only part of this genome's gene assignments is listed here.
Class: Metabolism > Carbohydrate metabolism

[Glycolysis, core module involving three-carbon compounds (module M00002, complete in this genome)]
1. Glycerone phosphate <=> D-Glyceraldehyde 3-phosphate. D-Glyceraldehyde 3-phosphate <=> Glycerone phosphate (R01015, EC 5.3.1.1). Catalysed by triosephosphate isomerase (TIM): TPI1 (138435997).
2. D-Glyceraldehyde 3-phosphate <=> 3-Phospho-D-glyceroyl phosphate. D-Glyceraldehyde 3-phosphate + Orthophosphate + NAD+ <=> 3-Phospho-D-glyceroyl phosphate + NADH + H+ (R01061, EC 1.2.1.12). Catalysed by glyceraldehyde 3-phosphate dehydrogenase (phosphorylating): GAPDH (138437877).
3. 3-Phospho-D-glyceroyl phosphate <=> 3-Phospho-D-glycerate. ATP + 3-Phospho-D-glycerate <=> ADP + 3-Phospho-D-glyceroyl phosphate (R01512, EC 2.7.2.3). Catalysed by phosphoglycerate kinase: PGK2 (138425696), PGK1 (138931101).
4. 3-Phospho-D-glycerate <=> 2-Phospho-D-glycerate. 2-Phospho-D-glycerate <=> 3-Phospho-D-glycerate (R01518, EC 5.4.2.11). Catalysed by 2,3-bisphosphoglycerate-dependent phosphoglycerate mutase: 138417764, PGAM2 (138424386), PGAM1 (138427985); bisphosphoglycerate/phosphoglycerate mutase: BPGM (138439513).
5. 2-Phospho-D-glycerate <=> Phosphoenolpyruvate. 2-Phospho-D-glycerate <=> Phosphoenolpyruvate + H2O (R00658, EC 4.2.1.11). Catalysed by enolase 4: ENO4 (138427720).
6. Phosphoenolpyruvate => Pyruvate. ATP + Pyruvate <=> ADP + Phosphoenolpyruvate (R00200, EC 2.7.1.40). Catalysed by pyruvate kinase: PKM (138443353); pyruvate kinase isozymes R/L: PKLR (138433509).

[Glycolysis (Embden-Meyerhof pathway), glucose => pyruvate (module M00001, partly present)]
1. alpha-D-Glucose => alpha-D-Glucose 6-phosphate. ATP + alpha-D-Glucose <=> ADP + alpha-D-Glucose 6-phosphate (R01786, EC 2.7.1.1, 2.7.1.2). Catalysed by hexokinase: HKDC1 (138430098), HK1 (138430099), HK2 (138435645), HK3 (138441170); glucokinase: GCK (138439417).
2. alpha-D-Glucose 6-phosphate <=> D-Fructose 6-phosphate. Reaction R13199.
3. D-Fructose 6-phosphate => D-Fructose 1,6-bisphosphate. ATP + D-Fructose 6-phosphate <=> ADP + D-Fructose 1,6-bisphosphate (R00756, EC 2.7.1.11). Catalysed by 6-phosphofructokinase 1: PFKP (138417002), PFKM (138435824), PFKL (138436463).
4. D-Fructose 1,6-bisphosphate <=> Glycerone phosphate + D-Glyceraldehyde 3-phosphate (R01068, EC 4.1.2.13). Catalysed by fructose-bisphosphate aldolase, class I: ALDOC (138414886), ALDOA (138428949), ALDOB (138433262).
5. Glycerone phosphate <=> D-Glyceraldehyde 3-phosphate. Reaction R01015 (TPI1), as in step 1 of module M00002.
6. D-Glyceraldehyde 3-phosphate <=> 3-Phospho-D-glyceroyl phosphate. Reaction R01061 (GAPDH), as in step 2 of module M00002.
7. 3-Phospho-D-glyceroyl phosphate <=> 3-Phospho-D-glycerate. Reaction R01512 (PGK2, PGK1), as in step 3 of module M00002.
8. 3-Phospho-D-glycerate <=> 2-Phospho-D-glycerate. Reaction R01518 (138417764, PGAM2, PGAM1, BPGM), as in step 4 of module M00002.
9. 2-Phospho-D-glycerate <=> Phosphoenolpyruvate. Reaction R00658 (ENO4), as in step 5 of module M00002.
10. Phosphoenolpyruvate => Pyruvate. Reaction R00200 (PKM, PKLR), as in step 6 of module M00002.

[Further reactions]
Pyruvate + Thiamin diphosphate => 2-(alpha-Hydroxyethyl)thiamine diphosphate. Pyruvate + Thiamin diphosphate <=> 2-(alpha-Hydroxyethyl)thiamine diphosphate + CO2 (R00014, EC 1.2.4.1). Catalysed by pyruvate dehydrogenase E1 component subunit beta: PDHB (138424155).
2-(alpha-Hydroxyethyl)thiamine diphosphate + Enzyme N6-(lipoyl)lysine <=> [Dihydrolipoyllysine-residue acetyltransferase] S-acetyldihydrolipoyllysine + Thiamin diphosphate (R03270, EC 1.2.4.1). Catalysed by pyruvate dehydrogenase E1 component subunit beta: PDHB.
[Dihydrolipoyllysine-residue acetyltransferase] S-acetyldihydrolipoyllysine <=> Acetyl-CoA + Enzyme N6-(dihydrolipoyl)lysine. Acetyl-CoA + Enzyme N6-(dihydrolipoyl)lysine <=> CoA + [Dihydrolipoyllysine-residue acetyltransferase] S-acetyldihydrolipoyllysine (R02569, EC 2.3.1.12). Catalysed by pyruvate dehydrogenase E2 component (dihydrolipoyllysine-residue acetyltransferase): DLAT (138421136).
Enzyme N6-(dihydrolipoyl)lysine <=> Enzyme N6-(lipoyl)lysine. Enzyme N6-(dihydrolipoyl)lysine + NAD+ <=> Enzyme N6-(lipoyl)lysine + NADH + H+ (R07618, EC 1.8.1.4). Catalysed by dihydrolipoyl dehydrogenase: DLD (138439300).
alpha-D-Glucose <=> beta-D-Glucose (R01602, EC 5.1.3.3). Catalysed by aldose 1-epimerase: GALM (138437023).
beta-D-Glucose => beta-D-Glucose 6-phosphate. ATP + beta-D-Glucose <=> ADP + beta-D-Glucose 6-phosphate (R01600, EC 2.7.1.1, 2.7.1.2). Catalysed by hexokinase: HKDC1, HK1, HK2, HK3; glucokinase: GCK.
alpha-D-Glucose 6-phosphate => alpha-D-Glucose. alpha-D-Glucose 6-phosphate + H2O <=> alpha-D-Glucose + Orthophosphate (R01788, EC 3.1.3.9). Catalysed by glucose-6-phosphatase: G6PC1 (138414329), G6PC3 (138415237), G6PC2 (138434677).
3-Phospho-D-glyceroyl phosphate <=> 2,3-Bisphospho-D-glycerate (R01662, EC 5.4.2.4). Catalysed by bisphosphoglycerate/phosphoglycerate mutase: BPGM.
2,3-Bisphospho-D-glycerate <=> 3-Phospho-D-glycerate. 2,3-Bisphospho-D-glycerate + Protein histidine <=> 3-Phospho-D-glycerate + Protein N(tau)-phospho-L-histidine (R01516, EC 5.4.2.11). Catalysed by bisphosphoglycerate/phosphoglycerate mutase: BPGM.
2,3-Bisphospho-D-glycerate => 2-Phospho-D-glycerate. 2,3-Bisphospho-D-glycerate + H2O <=> 2-Phospho-D-glycerate + Orthophosphate (R09532, EC 3.1.3.80). Catalysed by multiple inositol-polyphosphate phosphatase / 2,3-bisphosphoglycerate 3-phosphatase: MINPP1 (138427838).
Acetate => Acetyl-CoA. ATP + Acetate + CoA <=> AMP + Diphosphate + Acetyl-CoA (R00235, EC 6.2.1.1). Catalysed by acetyl-CoA synthetase: ACSS1 (138416976), ACSS2 (138417157).
Acetaldehyde <=> Acetate. Acetaldehyde + NADP+ + H2O <=> Acetate + NADPH + H+ (R00711, EC 1.2.1.5). Catalysed by aldehyde dehydrogenase (NAD(P)+): 138426765, ALDH3B1 (138426767), ALDH3A1 (138447538).
(S)-Lactate <=> Pyruvate. (S)-Lactate + NAD+ <=> Pyruvate + NADH + H+ (R00703, EC 1.1.1.27). Catalysed by L-lactate dehydrogenase: 138426481, 138426486, LDHB (138437738), LDHAL6B (138445018).
Ethanol <=> Acetaldehyde. Ethanol + NADP+ <=> Acetaldehyde + NADPH + H+ (R00746, EC 1.1.1.2). Catalysed by alcohol dehydrogenase (NADP+): AKR1A1 (138440506).
Ethanol <=> Acetaldehyde. Ethanol + NAD+ <=> Acetaldehyde + NADH + H+ (R00754, EC 1.1.1.1). Catalysed by S-(hydroxymethyl)glutathione dehydrogenase / alcohol dehydrogenase: 138442399.
D-Glucose 1-phosphate <=> alpha-D-Glucose 6-phosphate (R00959, EC 5.4.2.2). Catalysed by phosphoglucomutase: PGM1 (138442298).

[Modules complete in this genome]
Glycolysis, core module involving three-carbon compounds (M00002)
Gluconeogenesis, oxaloacetate => fructose-6P (M00003)
